Fatty acid biosynthesis in Deinococcus cavernae

Class: Lipid metabolism. Proteins placed by automatic annotation (unreviewed entries).

Member: beta-ketoacyl-[acyl-carrier-protein] synthase III (EC 2.3.1.180). Genes: fabH (D3875_16410, A0A418V9U7), fabH (D3875_16635, A0A418VCF3)
  malonyl-[ACP] + acetyl-CoA + H(+) = 3-oxobutanoyl-[ACP] + CO2 + CoA [RHEA:12080]
Member: 3-oxoacyl-[acyl-carrier-protein] reductase (EC 1.1.1.100). Genes: fabG (D3875_16655, A0A418VA28)
  a (3R)-hydroxyacyl-[ACP] + NADP(+) = a 3-oxoacyl-[ACP] + NADPH + H(+) [RHEA:17397]
Member: beta-ketoacyl-[acyl-carrier-protein] synthase I (EC 2.3.1.41); beta-ketoacyl-[acyl-carrier-protein] synthase II (EC 2.3.1.179). Genes: fabF (D3875_16665, A0A418V9Y5)
  a fatty acyl-[ACP] + malonyl-[ACP] + H(+) = a 3-oxoacyl-[ACP] + holo-[ACP] + CO2 [RHEA:22836]
  (9Z)-hexadecenoyl-[ACP] + malonyl-[ACP] + H(+) = 3-oxo-(11Z)-octadecenoyl-[ACP] + holo-[ACP] + CO2 [RHEA:55040]
Other members. Genes: accB (D3875_14425, A0A418V8W8), acpP (D3875_16660, A0A418VA13)
